Organism: Arsukibacterium ikkense. Proteins placed by automatic annotation (unreviewed entries).

Sub-pathway: (R)-pantoate from 3-methyl-2-oxobutanoate
Step 1 of 2: 3-methyl-2-oxobutanoate hydroxymethyltransferase (EC 2.1.2.11). Genes: panB (WG68_15515, A0A0M2V1E4)
  (6R)-5,10-methylene-5,6,7,8-tetrahydrofolate + 3-methyl-2-oxobutanoate + H2O = 2-dehydropantoate + (6S)-5,6,7,8-tetrahydrofolate [RHEA:11824]
Step 2 of 2: 2-dehydropantoate 2-reductase (EC 1.1.1.169). Genes: WG68_16950 (A0A0M2V4R4)
  (R)-pantoate + NADP(+) = 2-dehydropantoate + NADPH + H(+) [RHEA:16233]

Sub-pathway: (R)-pantothenate from (R)-pantoate and beta-alanine
Step 1 of 1: pantoate--beta-alanine ligase (AMP-forming) (EC 6.3.2.1). Genes: panC (WG68_15520, A0A0M2V0R9)
  (R)-pantoate + beta-alanine + ATP = (R)-pantothenate + AMP + diphosphate + H(+) [RHEA:10912]

Pathway: (R)-pantothenate biosynthesis (cofactor biosynthesis) in Arsukibacterium ikkense.
